Glycerophospholipid metabolism in Methylophaga frappieri

Class: Membrane lipid metabolism. Proteins placed by automatic annotation (unreviewed entries).

Member: glycerol-3-phosphate dehydrogenase [NAD(P)(+)] (EC 1.1.1.94); glycerol-3-phosphate dehydrogenase (NAD(+)) (EC 1.1.1.8). Genes: gpsA (Q7C_2012, I1YJQ9)
  sn-glycerol 3-phosphate + NAD(+) = dihydroxyacetone phosphate + NADH + H(+) [RHEA:11092]
  sn-glycerol 3-phosphate + NADP(+) = dihydroxyacetone phosphate + NADPH + H(+) [RHEA:11096]
